Pathway: Cyanoamino acid metabolism - Chthonomonas calidirosea
KEGG pathway ccz00460
Organism: Chthonomonas calidirosea (Prokaryotes > Bacteria > Armatimonadota > Chthonomonas)
The steps and any description are KEGG's general ones. This genome's genes are matched to them by orthology.
Class: Metabolism > Metabolism of other amino acids

## Reactions
3-Cyano-L-alanine => gamma-Glutamyl-beta-cyanoalanine. 3-Cyano-L-alanine + L-Glutamate <=> gamma-Glutamyl-beta-cyanoalanine + H2O (R03970, EC 2.3.2.2). Catalysed by gamma-glutamyltranspeptidase / glutathione hydrolase: CCALI_01076.
3-Aminopropiononitrile => gamma-Glutamyl-beta-aminopropiononitrile. 3-Aminopropiononitrile + L-Glutamate <=> gamma-Glutamyl-beta-aminopropiononitrile + H2O (R03971, EC 2.3.2.2). Catalysed by gamma-glutamyltranspeptidase / glutathione hydrolase: CCALI_01076.
Dhurrin => (S)-4-Hydroxymandelonitrile. Dhurrin + H2O <=> (S)-4-Hydroxymandelonitrile + beta-D-Glucose (R10035, EC 3.2.1.21). Catalysed by beta-glucosidase: CCALI_00761.
Glycine <=> L-Serine. 5,10-Methylenetetrahydrofolate + Glycine + H2O <=> Tetrahydrofolate + L-Serine (R00945, EC 2.1.2.1). Catalysed by glycine hydroxymethyltransferase: CCALI_02644.
Prunasin => Mandelonitrile. Prunasin + H2O <=> Mandelonitrile + D-Glucose (R02558, EC 3.2.1.21). Catalysed by beta-glucosidase: CCALI_00761.
Amygdalin => Prunasin. Prunasin + D-Glucose <=> Amygdalin + H2O (R02985, EC 3.2.1.21). Catalysed by beta-glucosidase: CCALI_00761.
Lotaustralin => (2R)-2-Hydroxy-2-methylbutanenitrile. Lotaustralin + H2O <=> (2R)-2-Hydroxy-2-methylbutanenitrile + beta-D-Glucose (R10039, EC 3.2.1.21). Catalysed by beta-glucosidase: CCALI_00761.
Linamarin => Acetone cyanohydrin. Linamarin + H2O <=> Acetone cyanohydrin + beta-D-Glucose (R10040, EC 3.2.1.21). Catalysed by beta-glucosidase: CCALI_00761.
